One subsystem of EMBL GEMs Salinimonas chungwhensis DSM 16280, a genome-scale metabolic model of Salinimonas chungwhensis DSM 16280: 6 reactions and 8 genes.
The model file names no subsystems; reactions are grouped by the subsystem or pathway that their identifiers have in BiGG, VMH, KEGG or MetaCyc, so a group may be only a fragment of its pathway.

- L-Glutamine + H2O => L-Glutamate + Ammonium in the periplasm. Glutaminase (EC 6.3.5.5), encoded by WP_018981864.1.
- ATP + L-Glutamate + Ammonium => ADP + L-Glutamine + H+ + Phosphate in the cytosol. Glutamine synthetase (EC 6.3.1.2), encoded by WP_018983342.1.
- L-Glutamine + H2O => L-Glutamate + Ammonium in the cytosol. Glutaminase (EC 6.3.5.5), encoded by WP_018981727.1 or WP_018983166.1.
- L-Glutamate + H2O + NAD+ => 2-Oxoglutarate + H+ + NADH + Ammonium in the cytosol. Glutamate dehydrogenase  NAD (EC 1.4.1.4), encoded by WP_018981624.1 or WP_018981756.1.
- L-Glutamate + H2O + NADP+ <=> 2-Oxoglutarate + H+ + NADPH + Ammonium in the cytosol. Glutamate dehydrogenase (NADP) (EC 1.4.1.4), encoded by WP_018981624.1.
- 2-Oxoglutarate + L-Glutamine + H+ + NADPH => 2 L-Glutamate + NADP+ in the cytosol. Glutamate synthase (NADPH) (EC 1.4.1.13), encoded by WP_018983313.1 and WP_018983314.1.

Genes: WP_018983342.1, WP_018981624.1, WP_018981756.1, WP_018981727.1, WP_018983166.1, WP_018981864.1, WP_018983313.1, WP_018983314.1

Subsystem: Glutamate metabolism